Organism: Mus musculus
Source: Rat Genome Database disease ontology annotations
Evidence codes: ISO sequence orthology

Genes annotated directly (1):
- Mb (myoglobin): ISO from OMIM; ISO from ClinVar PMID:25741868

Disease: Sarcoplasmic Body Myopathy
An autosomal dominant disorder characterized by adult-onset muscle weakness affecting the proximal and distal muscles. Caused by heterozygous mutation in the MB gene on chromosome 22q11.
Identifier: DOID:9007848
Synonyms: myoglobinopathy; MYOSB
Parent terms: is a myopathy
